# Ascorbate and aldarate metabolism - Pseudogulbenkiania sp. NH8B
KEGG pathway pse00053
Organism: Pseudogulbenkiania sp. NH8B (Prokaryotes > Bacteria > Betaproteobacteria > Pseudogulbenkiania)
Derived from the reference map by orthology, which does not show that the pathway is active here.
Class: Metabolism > Carbohydrate metabolism

## UDP-GlcA/GalA biosynthesis, UDP-Glc => UDP-GlcA => UDP-GalA (module M00999, complete in this genome)
1) UDP-glucose => UDP-glucuronate. UDP-glucose + H2O + 2 NAD+ <=> UDP-glucuronate + 2 NADH + 2 H+ (R00286, EC 1.1.1.22). Catalysed by UDPglucose 6-dehydrogenase: NH8B_3221.
2) UDP-glucuronate <=> UDP-D-galacturonate (R01385, EC 5.1.3.6). Catalysed by UDP-glucuronate 4-epimerase: NH8B_4033.

## Further reactions
2,5-Dioxopentanoate <=> 2-Oxoglutarate. 2,5-Dioxopentanoate + NADP+ + H2O <=> 2-Oxoglutarate + NADPH + H+ (R00264, EC 1.2.1.26). Catalysed by 2,5-dioxopentanoate dehydrogenase: NH8B_1450.

## Compounds on the reference map, across all species
Pyruvate; 2-Oxoglutarate; UDP-glucose; Ascorbate; GDP-mannose; myo-Inositol; UDP-glucuronate; D-Glucuronate; D-Arabinose; D-Xylulose 5-phosphate; L-Arabinose; D-Galacturonate; 2,5-Dioxopentanoate; L-Arabinonate; D-Tagaturonate; UDP-D-galacturonate; 3-Dehydro-L-gulonate; D-Arabinono-1,4-lactone; 5-Dehydro-4-deoxy-D-glucarate; 2-Dehydro-3-deoxy-L-arabinonate; L-Gulonate; D-Glucarate; D-Arabinonate; D-Galactarate; L-Gulono-1,4-lactone; Monodehydroascorbate; L-Ribulose 5-phosphate; L-Arabinono-1,4-lactone; L-Galactono-1,4-lactone; 2-Hydroxy-3-oxopropanoate; Threonate; L-Galactose; GDP-L-galactose; D-Glucuronolactone; beta-D-Glucuronoside; 3-Dehydro-L-threonate; L-xylo-Hexulonolactone; L-Xylulose 5-phosphate; 2-Dehydro-3-deoxy-D-xylonate; 2-Dehydro-3-deoxy-D-glucarate; 1-Phospho-alpha-D-galacturonate; (4R,5S)-4,5,6-Trihydroxy-2,3-dioxohexanoate; D-Glucuronate 1-phosphate; L-Xylonate; L-Lyxonate; Dehydroascorbate; Dehydro-D-arabinono-1,4-lactone; 3-Dehydro-L-gulonate 6-phosphate; L-Gulose; L-Gulose 1-phosphate; GDP-L-gulose; beta-L-Galactose 1-phosphate; L-Galactonate; L-Ascorbate 6-phosphate; D-Galactaro-1,5-lactone; D-Galactaro-1,4-lactone; L-Galactono-1,5-lactone

## Modules complete in this genome
UDP-GlcA/GalA biosynthesis, UDP-Glc => UDP-GlcA => UDP-GalA (M00999)

## Related pathways
Citrate cycle (TCA cycle); Pentose and glucuronate interconversions; Fructose and mannose metabolism; Amino sugar and nucleotide sugar metabolism; Glyoxylate and dicarboxylate metabolism
